Clusters of the STRING functional association network
Organism: Escherichia coli O157:H7 str. Sakai

DsrEFH-like, and TusA-like domain: ECs1053, ECs1605, ECs4194, ECs4195, ECs4196, ECs4319
Mostly uncharacterized, incl. Holliday junction resolvase RusA-like, and Ead/Ea22-like protein: ECs0381, ECs0508, ECs0509, ECs1079, ECs1080, ECs1081, ECs1082, ECs1083, ECs1084, ECs1086, ECs1087, ECs1244, ECs1245, ECs1246, ECs1247, ECs1248, ECs1249, ECs1250, ECs1251, ECs1616, ECs1617, ECs1618, ECs1619, ECs1620, ECs1621, ECs1622, ECs1623, ECs1956, ECs1957, ECs1958, ECs2191, ECs2192, ECs2193, ECs2194, ECs2195, ECs2196, ECs2197, ECs2199, ECs2200, ECs2201, ECs2202, ECs2203, ECs2204, ECs2205, ECs2206, ECs2207, ECs2208, ECs2210, ECs2211, ECs2267, ECs2268, ECs2269, ECs4356, ECs4357, ECs4361, ECs4362, ECs4363, ECs4368, ECs4631
Mostly uncharacterized, incl. Holliday junction resolvase RusA-like, and Ead/Ea22-like protein: ECs0381, ECs0508, ECs0509, ECs1079, ECs1080, ECs1081, ECs1082, ECs1083, ECs1084, ECs1086, ECs1087, ECs1244, ECs1245, ECs1246, ECs1247, ECs1248, ECs1249, ECs1250, ECs1251, ECs1616, ECs1617, ECs1618, ECs1619, ECs1620, ECs1621, ECs1622, ECs1623, ECs1956, ECs1957, ECs1958, ECs2267, ECs2268, ECs2269, ECs4356, ECs4357, ECs4361, ECs4362, ECs4363, ECs4368, ECs4631
Mostly uncharacterized, incl. Putative nuclease YbcO, and Holliday junction resolvase RusA-like: ECs0381, ECs0508, ECs0509, ECs1079, ECs1080, ECs1081, ECs1082, ECs1083, ECs1084, ECs1086, ECs1087, ECs1616, ECs1617, ECs1618, ECs1619, ECs1620, ECs1621, ECs1622, ECs1623, ECs1956, ECs1957, ECs1958, ECs4368, ECs4631
Mostly uncharacterized, incl. Putative nuclease YbcO, and Bubble DNA binding: ECs0381, ECs0508, ECs0509, ECs1616, ECs1617, ECs1618, ECs1619, ECs1620, ECs1621, ECs1622, ECs1623, ECs1956, ECs1957, ECs1958, ECs4368, ECs4631
Mixed, incl. Putative nuclease YbcO, and Bubble DNA binding: ECs1616, ECs1617, ECs1618, ECs1619, ECs1620, ECs1621, ECs1622, ECs1623, ECs1956, ECs1957, ECs1958
Mixed, incl. Bubble DNA binding, and Putative nuclease YbcO: ECs1616, ECs1617, ECs1618, ECs1619, ECs1620
Mixed, incl. Tripeptide transport, and Methylated-DNA-[protein]-cysteine S-methyltransferase, DNA binding: ECs0381, ECs0508, ECs0509, ECs4368, ECs4631
Mixed, incl. Bacteriophage 933W, GpQ, and HNH nucleases: ECs1079, ECs1080, ECs1081, ECs1082, ECs1083, ECs1084
Mixed, incl. Ead/Ea22-like protein, and Domain of unknown function DUF4049: ECs1244, ECs1245, ECs1246, ECs1247, ECs1248, ECs1249, ECs1250, ECs1251, ECs2267, ECs2268, ECs2269, ECs4356, ECs4357, ECs4361, ECs4362, ECs4363
Ead/Ea22-like protein, and Protein of unknown function DUF4752: ECs1246, ECs1247, ECs1248, ECs1249, ECs1250
Domain of unknown function DUF4049, and Cellular response to acidic pH: ECs4356, ECs4357, ECs4361, ECs4362, ECs4363
Mostly uncharacterized, incl. Protein of unknown function (DUF4014), and DNA-binding transcriptional regulator Cro: ECs2191, ECs2192, ECs2193, ECs2194, ECs2195, ECs2196, ECs2197, ECs2199, ECs2200, ECs2201, ECs2202, ECs2203, ECs2204, ECs2205, ECs2206, ECs2207, ECs2208, ECs2210, ECs2211
Mostly uncharacterized, incl. Protein of unknown function (DUF4014), and DNA-binding transcriptional regulator Cro: ECs2199, ECs2200, ECs2201, ECs2202, ECs2203, ECs2204, ECs2205, ECs2206, ECs2207, ECs2208, ECs2210, ECs2211
Mixed, incl. Protein of unknown function (DUF1627), and DnaT, DNA-binding domain: ECs2201, ECs2202, ECs2203, ECs2204, ECs2205, ECs2206
Mixed, incl. Protein of unknown function DUF1133, and YgiW/YdeI: ECs2193, ECs2194, ECs2195, ECs2196, ECs2197
Mostly uncharacterized, incl. Protein of unknown function, DUF1378, and Protein of unknown function (DUF826): ECs1526, ECs1525, ECs1527, ECs1528, ECs1529, ECs1530, ECs1531, ECs1532, ECs1534, ECs1536, ECs1537, ECs1538
Mixed, incl. Protein of unknown function, DUF1378, and Protein of unknown function (DUF826): ECs1528, ECs1529, ECs1530, ECs1531, ECs1532
Mixed, incl. Nickel insertion, and Urease activity: ECs1319, ECs1320, ECs1321, ECs1322, ECs1323, ECs1324, ECs1325, ECs1326, ECs1327, ECs1770, ECs1771, ECs1772, ECs1773, ECs1774, ECs1775, ECs1776, ECs1777, ECs1778, ECs1779, ECs1780, ECs2182, ECs2737
Mixed, incl. DNA methylase N-4/N-6, and Protein of unknown function DUF1133: ECs1770, ECs1771, ECs1773, ECs1774, ECs1775, ECs1776, ECs1777, ECs1778, ECs1779, ECs1780
Mixed, incl. Protein of unknown function DUF1133, and Protein of unknown function DUF968: ECs1774, ECs1775, ECs1776, ECs1777, ECs1778
Urea metabolic process: ECs1322, ECs1323, ECs1324, ECs1325, ECs1326
Mixed, incl. Putative prophage tail fibre C-terminus, and Effector protein NleG: ECs1123, ECs1124, ECs1992, ECs1993, ECs1994, ECs1995, ECs1996, ECs2714, ECs2715, ECs3456, ECs3459, ECs3461
Mixed, incl. Host cytoplasm, and Regulation of response to external stimulus: ECs1123, ECs1124, ECs2714, ECs2715, ECs3456, ECs3459, ECs3461
Effector protein NleG, and Prophage tail fibre N-terminal: ECs1992, ECs1993, ECs1994, ECs1995, ECs1996
Mostly uncharacterized, incl. Transcription regulator CaiF/GrlA, and Trimeric autotransporter adhesin YadA-like, C-terminal membrane anchor domain: ECs0347, ECs0348, ECs0349, ECs0350, ECs0351, ECs0352, ECs0546, ECs0548, ECs0549, ECs0550, ECs3228, ECs4577, ECs4578, ECs4579, ECs5230
Mixed, incl. Outer membrane autotransporter barrel, and Autotransporter, pectate lyase C-like domain superfamily: ECs0347, ECs0349, ECs0350, ECs0351, ECs0352
Mostly uncharacterized, incl. Nucleotidyltransferase superfamily, and Enzyme binding: ECs1843, ECs1844, ECs3022, ECs3197, ECs3285, ECs3474, ECs3475, ECs3480, ECs3481, ECs3595, ECs3768, ECs3769, ECs3770, ECs3838, ECs3921, ECs3936, ECs3937, ECs3938, ECs3939, ECs4101, ECs4102, ECs4918
Mostly uncharacterized, incl. Protein flavinylation, and Modified amino acid binding: ECs1843, ECs1844, ECs3022, ECs3197, ECs3285, ECs3595, ECs3768, ECs3769, ECs3770, ECs3921, ECs4918
Mixed, incl. Transcription regulator CaiF/GrlA, and Trimeric autotransporter adhesin YadA-like, C-terminal membrane anchor domain: ECs0546, ECs0548, ECs0549, ECs0550, ECs4577, ECs4578, ECs4579
Mixed, incl. RNA polymerase sigma-70 region 1.2, and Peptidase S49: ECs1843, ECs1844, ECs3022, ECs3595, ECs3921, ECs4918
Mostly uncharacterized, incl. TPM domain, and Protein of unknown function DUF1391: ECs1062, ECs1063, ECs1064, ECs1065, ECs1066, ECs1067, ECs1068, ECs1069, ECs1070, ECs1071, ECs1422, ECs1763, ECs1764, ECs2466, ECs2612, ECs2750, ECs2751, ECs2752, ECs2753, ECs2754, ECs2755, ECs2756, ECs2757, ECs2758, ECs2759, ECs2760, ECs2761, ECs2762, ECs2763, ECs2764, ECs2765, ECs2767, ECs3337, ECs3634, ECs3635, ECs3636, ECs3637, ECs3638, ECs4023, ECs4024, ECs4025, ECs4026, ECs4814, ECs4815, ECs4816, ECs4822, ECs5240, ECs5242, ECs5243, ECs5244
Mostly uncharacterized, incl. TPM domain, and Arc-type ribbon-helix-helix: ECs1062, ECs1063, ECs1064, ECs1065, ECs1066, ECs1067, ECs1068, ECs1069, ECs1070, ECs1071, ECs1422, ECs1763, ECs1764, ECs2466, ECs2612, ECs3337, ECs3634, ECs3635, ECs3636, ECs3637, ECs3638, ECs4023, ECs4024, ECs4025, ECs4026, ECs4814, ECs4815, ECs4816, ECs4822, ECs5240, ECs5242, ECs5243, ECs5244
Mostly uncharacterized, incl. Arc-type ribbon-helix-helix, and ParE toxin of type II toxin-antitoxin system, parDE: ECs1062, ECs1063, ECs1064, ECs1065, ECs1066, ECs1067, ECs1068, ECs1069, ECs1070, ECs1071, ECs1422, ECs1763, ECs1764, ECs2466, ECs2612, ECs4814, ECs4815, ECs4816
Mixed, incl. ParE toxin of type II toxin-antitoxin system, parDE, and Protein of unknown function DUF1391: ECs1062, ECs1063, ECs1064, ECs1065, ECs1066, ECs1067, ECs1068, ECs1069
Mixed, incl. Arc-type ribbon-helix-helix, and Pilus: ECs1422, ECs2466, ECs2612, ECs4814, ECs4815, ECs4816
Mixed, incl. TPM domain, and Cell adhesion involved in single-species biofilm formation: ECs3337, ECs3634, ECs3635, ECs3636, ECs3637, ECs3638, ECs4023, ECs4024, ECs4025, ECs4026, ECs4822, ECs5240, ECs5242, ECs5243, ECs5244
TPM domain, and Ubiquitin-protein transferase activity: ECs3634, ECs3635, ECs3636, ECs3637, ECs3638
Mixed, incl. HTH-like domain, and Pfam phage integrase family: ECs3337, ECs5240, ECs5242, ECs5243, ECs5244
Mostly uncharacterized, incl. DNA-binding transcriptional regulator Cro, and Protein of unknown function (DUF1627): ECs2750, ECs2751, ECs2752, ECs2753, ECs2754, ECs2755, ECs2756, ECs2757, ECs2758, ECs2759, ECs2760, ECs2761, ECs2762, ECs2763, ECs2764, ECs2765, ECs2767
